Solute transport > channels > MIP family > small basic intrinsic protein (SIP)
Arabidopsis thaliana, MapMan bin assignment (PLAZA 5.0)

Identifier: 24.3.1.4
Parent bin: Solute transport > channels > MIP family

Genes assigned to this bin (3):
- SIP1;2 (Aquaporin-like superfamily protein)
- SIP1A (small and basic intrinsic protein 1A)
- SIP2;1 (small and basic intrinsic protein 2;1)
